# RNA polymerase - Corynebacterium felinum
KEGG pathway cfeu03020
Organism: Corynebacterium felinum (Prokaryotes > Bacteria > Actinomycetota > Corynebacterium)
The steps and any description are KEGG's general ones. This genome's genes are matched to them by orthology.
Class: Genetic Information Processing > Transcription

Genes
rpoA (CFELI_02160): DNA-directed RNA polymerase subunit alpha [K03040; EC 2.7.7.6]
rpoB (CFELI_01600): DNA-directed RNA polymerase subunit beta [K03043; EC 2.7.7.6]
rpoC (CFELI_01605): DNA-directed RNA polymerase subunit beta' [K03046; EC 2.7.7.6]
rpoZ (CFELI_07420): DNA-directed RNA polymerase subunit omega [K03060; EC 2.7.7.6]
